LOC107823205 targets (part 1 of 4)
Nicotiana tabacum, PlantRegMap

Genes with the motif in their promoter (6359):
atp6, LOC107758926, LOC107758930, LOC107758935, LOC107758950, LOC107758984, LOC107759006, LOC107759007, LOC107759021, LOC107759032, LOC107759037, LOC107759049, LOC107759086, LOC107759097, LOC107759122, LOC107759127, LOC107759139, LOC107759151, LOC107759154, LOC107759160, LOC107759162, LOC107759173, LOC107759175, LOC107759181, LOC107759191,
LOC107759212, LOC107759222, LOC107759226, LOC107759236, LOC107759247, LOC107759251, LOC107759265, LOC107759277, LOC107759281, LOC107759286, LOC107759289, LOC107759321, LOC107759351, LOC107759353, LOC107759374, LOC107759402, LOC107759411, LOC107759414, LOC107759421, LOC107759430, LOC107759438, LOC107759441, LOC107759448, LOC107759456, LOC107759504,
LOC107759505, LOC107759507, LOC107759521, LOC107759533, LOC107759547, LOC107759555, LOC107759572, LOC107759597, LOC107759611, LOC107759615, LOC107759671, LOC107759676, LOC107759687, LOC107759698, LOC107759706, LOC107759737, LOC107759738, LOC107759747, LOC107759755, LOC107759766, LOC107759771, LOC107759786, LOC107759788, LOC107759803, LOC107759817,
LOC107759818, LOC107759828, LOC107759834, LOC107759838, LOC107759896, LOC107759926, LOC107759927, LOC107759966, LOC107759983, LOC107759987, LOC107759992, LOC107760006, LOC107760016, LOC107760028, LOC107760037, LOC107760040, LOC107760041, LOC107760057, LOC107760088, LOC107760098, LOC107760117, LOC107760125, LOC107760130, LOC107760145, LOC107760190,
LOC107760230, LOC107760236, LOC107760267, LOC107760270, LOC107760278, LOC107760331, LOC107760340, LOC107760343, LOC107760370, LOC107760374, LOC107760381, LOC107760383, LOC107760385, LOC107760392, LOC107760395, LOC107760396, LOC107760435, LOC107760444, LOC107760453, LOC107760458, LOC107760462, LOC107760479, LOC107760504, LOC107760506, LOC107760515,
LOC107760526, LOC107760533, LOC107760536, LOC107760551, LOC107760574, LOC107760585, LOC107760586, LOC107760601, LOC107760624, LOC107760643, LOC107760649, LOC107760662, LOC107760686, LOC107760688, LOC107760718, LOC107760723, LOC107760732, LOC107760733, LOC107760734, LOC107760736, LOC107760757, LOC107760771, LOC107760786, LOC107760803, LOC107760807,
LOC107760823, LOC107760828, LOC107760831, LOC107760834, LOC107760838, LOC107760845, LOC107760879, LOC107760899, LOC107760906, LOC107760908, LOC107760914, LOC107760950, LOC107760965, LOC107760966, LOC107760972, LOC107760978, LOC107760992, LOC107761049, LOC107761050, LOC107761054, LOC107761055, LOC107761056, LOC107761083, LOC107761087, LOC107761114,
LOC107761116, LOC107761122, LOC107761128, LOC107761134, LOC107761141, LOC107761153, LOC107761164, LOC107761172, LOC107761187, LOC107761193, LOC107761212, LOC107761233, LOC107761244, LOC107761248, LOC107761268, LOC107761284, LOC107761297, LOC107761302, LOC107761304, LOC107761315, LOC107761317, LOC107761324, LOC107761331, LOC107761335, LOC107761344,
LOC107761350, LOC107761351, LOC107761357, LOC107761381, LOC107761386, LOC107761389, LOC107761396, LOC107761405, LOC107761409, LOC107761410, LOC107761438, LOC107761441, LOC107761462, LOC107761473, LOC107761475, LOC107761478, LOC107761480, LOC107761486, LOC107761512, LOC107761524, LOC107761529, LOC107761558, LOC107761571, LOC107761579, LOC107761601,
LOC107761617, LOC107761619, LOC107761624, LOC107761631, LOC107761634, LOC107761642, LOC107761646, LOC107761661, LOC107761677, LOC107761684, LOC107761692, LOC107761704, LOC107761710, LOC107761730, LOC107761732, LOC107761743, LOC107761746, LOC107761784, LOC107761787, LOC107761798, LOC107761810, LOC107761816, LOC107761823, LOC107761825, LOC107761826,
LOC107761827, LOC107761857, LOC107761865, LOC107761875, LOC107761889, LOC107761898, LOC107761907, LOC107761912, LOC107761916, LOC107761938, LOC107761939, LOC107761949, LOC107761960, LOC107761981, LOC107761982, LOC107761984, LOC107761993, LOC107762042, LOC107762053, LOC107762068, LOC107762071, LOC107762078, LOC107762079, LOC107762081, LOC107762083,
LOC107762084, LOC107762094, LOC107762097, LOC107762105, LOC107762118, LOC107762120, LOC107762158, LOC107762188, LOC107762191, LOC107762194, LOC107762202, LOC107762203, LOC107762208, LOC107762228, LOC107762235, LOC107762236, LOC107762237, LOC107762242, LOC107762247, LOC107762281, LOC107762290, LOC107762317, LOC107762362, LOC107762394, LOC107762420,
LOC107762424, LOC107762451, LOC107762457, LOC107762465, LOC107762466, LOC107762523, LOC107762534, LOC107762543, LOC107762551, LOC107762556, LOC107762575, LOC107762625, LOC107762636, LOC107762662, LOC107762664, LOC107762666, LOC107762693, LOC107762709, LOC107762718, LOC107762719, LOC107762721, LOC107762729, LOC107762731, LOC107762758, LOC107762759,
LOC107762765, LOC107762769, LOC107762810, LOC107762821, LOC107762822, LOC107762827, LOC107762835, LOC107762878, LOC107762883, LOC107762893, LOC107762907, LOC107762915, LOC107762926, LOC107762930, LOC107762944, LOC107762963, LOC107762966, LOC107762967, LOC107762969, LOC107762976, LOC107763001, LOC107763018, LOC107763026, LOC107763028, LOC107763029,
LOC107763072, LOC107763092, LOC107763129, LOC107763149, LOC107763169, LOC107763171, LOC107763181, LOC107763186, LOC107763192, LOC107763197, LOC107763200, LOC107763208, LOC107763230, LOC107763238, LOC107763285, LOC107763292, LOC107763302, LOC107763320, LOC107763337, LOC107763344, LOC107763349, LOC107763358, LOC107763369, LOC107763379, LOC107763396,
LOC107763423, LOC107763452, LOC107763494, LOC107763496, LOC107763506, LOC107763534, LOC107763535, LOC107763555, LOC107763562, LOC107763563, LOC107763568, LOC107763593, LOC107763597, LOC107763600, LOC107763603, LOC107763608, LOC107763659, LOC107763676, LOC107763683, LOC107763695, LOC107763696, LOC107763714, LOC107763720, LOC107763723, LOC107763734,
LOC107763753, LOC107763758, LOC107763759, LOC107763762, LOC107763785, LOC107763801, LOC107763811, LOC107763814, LOC107763826, LOC107763839, LOC107763843, LOC107763847, LOC107763865, LOC107763868, LOC107763917, LOC107763925, LOC107763939, LOC107763941, LOC107763945, LOC107763957, LOC107763964, LOC107763974, LOC107763975, LOC107763984, LOC107763987,
LOC107763997, LOC107764011, LOC107764030, LOC107764035, LOC107764043, LOC107764076, LOC107764079, LOC107764085, LOC107764091, LOC107764105, LOC107764127, LOC107764132, LOC107764188, LOC107764189, LOC107764191, LOC107764223, LOC107764226, LOC107764236, LOC107764252, LOC107764320, LOC107764327, LOC107764349, LOC107764351, LOC107764377, LOC107764399,
LOC107764406, LOC107764408, LOC107764430, LOC107764473, LOC107764480, LOC107764509, LOC107764535, LOC107764543, LOC107764551, LOC107764582, LOC107764597, LOC107764609, LOC107764632, LOC107764658, LOC107764662, LOC107764703, LOC107764727, LOC107764734, LOC107764743, LOC107764746, LOC107764747, LOC107764751, LOC107764756, LOC107764779, LOC107764791,
LOC107764818, LOC107764845, LOC107764849, LOC107764852, LOC107764876, LOC107764892, LOC107764939, LOC107764952, LOC107764953, LOC107764957, LOC107764975, LOC107764986, LOC107765023, LOC107765033, LOC107765053, LOC107765068, LOC107765082, LOC107765089, LOC107765101, LOC107765114, LOC107765129, LOC107765163, LOC107765164, LOC107765173, LOC107765193,
LOC107765206, LOC107765216, LOC107765227, LOC107765254, LOC107765265, LOC107765269, LOC107765276, LOC107765277, LOC107765288, LOC107765308, LOC107765309, LOC107765311, LOC107765316, LOC107765335, LOC107765356, LOC107765359, LOC107765381, LOC107765392, LOC107765401, LOC107765404, LOC107765408, LOC107765419, LOC107765429, LOC107765433, LOC107765438,
LOC107765444, LOC107765449, LOC107765466, LOC107765468, LOC107765470, LOC107765481, LOC107765490, LOC107765492, LOC107765499, LOC107765504, LOC107765518, LOC107765519, LOC107765522, LOC107765545, LOC107765547, LOC107765557, LOC107765572, LOC107765573, LOC107765608, LOC107765622, LOC107765623, LOC107765634, LOC107765639, LOC107765644, LOC107765647,
LOC107765648, LOC107765669, LOC107765686, LOC107765688, LOC107765690, LOC107765697, LOC107765723, LOC107765727, LOC107765741, LOC107765750, LOC107765762, LOC107765773, LOC107765780, LOC107765793, LOC107765796, LOC107765805, LOC107765812, LOC107765821, LOC107765842, LOC107765844, LOC107765847, LOC107765854, LOC107765859, LOC107765863, LOC107765864,
LOC107765872, LOC107765889, LOC107765896, LOC107765905, LOC107765911, LOC107765921, LOC107765922, LOC107765935, LOC107765959, LOC107765962, LOC107765974, LOC107765975, LOC107765978, LOC107766000, LOC107766035, LOC107766041, LOC107766075, LOC107766079, LOC107766086, LOC107766117, LOC107766125, LOC107766161, LOC107766167, LOC107766168, LOC107766177,
LOC107766188, LOC107766190, LOC107766192, LOC107766198, LOC107766209, LOC107766219, LOC107766250, LOC107766260, LOC107766302, LOC107766323, LOC107766324, LOC107766326, LOC107766338, LOC107766344, LOC107766349, LOC107766359, LOC107766364, LOC107766366, LOC107766367, LOC107766395, LOC107766415, LOC107766416, LOC107766421, LOC107766433, LOC107766471,
LOC107766493, LOC107766513, LOC107766518, LOC107766545, LOC107766552, LOC107766553, LOC107766565, LOC107766591, LOC107766592, LOC107766596, LOC107766648, LOC107766656, LOC107766657, LOC107766669, LOC107766677, LOC107766680, LOC107766700, LOC107766701, LOC107766702, LOC107766761, LOC107766766, LOC107766784, LOC107766814, LOC107766832, LOC107766835,
LOC107766840, LOC107766848, LOC107766858, LOC107766860, LOC107766870, LOC107766873, LOC107766895, LOC107766901, LOC107766902, LOC107766905, LOC107766939, LOC107766954, LOC107766963, LOC107766978, LOC107766992, LOC107767003, LOC107767005, LOC107767010, LOC107767043, LOC107767076, LOC107767111, LOC107767125, LOC107767132, LOC107767144, LOC107767145,
LOC107767152, LOC107767154, LOC107767220, LOC107767229, LOC107767245, LOC107767248, LOC107767259, LOC107767271, LOC107767275, LOC107767288, LOC107767300, LOC107767302, LOC107767303, LOC107767310, LOC107767322, LOC107767350, LOC107767352, LOC107767353, LOC107767356, LOC107767362, LOC107767367, LOC107767374, LOC107767407, LOC107767414, LOC107767442,
LOC107767448, LOC107767459, LOC107767467, LOC107767508, LOC107767522, LOC107767524, LOC107767527, LOC107767545, LOC107767563, LOC107767592, LOC107767594, LOC107767608, LOC107767619, LOC107767647, LOC107767651, LOC107767662, LOC107767668, LOC107767673, LOC107767677, LOC107767702, LOC107767720, LOC107767728, LOC107767735, LOC107767739, LOC107767757,
LOC107767758, LOC107767761, LOC107767767, LOC107767787, LOC107767808, LOC107767811, LOC107767818, LOC107767825, LOC107767851, LOC107767873, LOC107767876, LOC107767877, LOC107767883, LOC107767907, LOC107767911, LOC107767917, LOC107767918, LOC107767939, LOC107767954, LOC107767963, LOC107767978, LOC107768004, LOC107768016, LOC107768033, LOC107768035,
LOC107768045, LOC107768082, LOC107768083, LOC107768086, LOC107768095, LOC107768106, LOC107768112, LOC107768119, LOC107768126, LOC107768128, LOC107768141, LOC107768150, LOC107768152, LOC107768159, LOC107768189, LOC107768194, LOC107768204, LOC107768209, LOC107768215, LOC107768238, LOC107768247, LOC107768267, LOC107768273, LOC107768294, LOC107768304,
LOC107768320, LOC107768321, LOC107768344, LOC107768354, LOC107768357, LOC107768381, LOC107768395, LOC107768404, LOC107768406, LOC107768428, LOC107768442, LOC107768448, LOC107768449, LOC107768451, LOC107768469, LOC107768473, LOC107768481, LOC107768503, LOC107768511, LOC107768528, LOC107768551, LOC107768558, LOC107768596, LOC107768601, LOC107768615,
LOC107768619, LOC107768634, LOC107768645, LOC107768661, LOC107768682, LOC107768684, LOC107768703, LOC107768722, LOC107768724, LOC107768750, LOC107768774, LOC107768776, LOC107768786, LOC107768832, LOC107768837, LOC107768875, LOC107768882, LOC107768912, LOC107768917, LOC107768918, LOC107768919, LOC107768926, LOC107768930, LOC107768947, LOC107768950,
LOC107768954, LOC107768960, LOC107768961, LOC107768967, LOC107768971, LOC107768974, LOC107768990, LOC107769004, LOC107769013, LOC107769018, LOC107769036, LOC107769037, LOC107769040, LOC107769041, LOC107769045, LOC107769049, LOC107769071, LOC107769099, LOC107769102, LOC107769112, LOC107769129, LOC107769138, LOC107769148, LOC107769173, LOC107769178,
LOC107769179, LOC107769181, LOC107769193, LOC107769213, LOC107769219, LOC107769267, LOC107769274, LOC107769283, LOC107769295, LOC107769299, LOC107769303, LOC107769310, LOC107769349, LOC107769367, LOC107769369, LOC107769375, LOC107769399, LOC107769413, LOC107769417, LOC107769418, LOC107769426, LOC107769453, LOC107769456, LOC107769466, LOC107769487,
LOC107769521, LOC107769535, LOC107769545, LOC107769559, LOC107769561, LOC107769569, LOC107769575, LOC107769607, LOC107769610, LOC107769618, LOC107769636, LOC107769663, LOC107769696, LOC107769709, LOC107769710, LOC107769711, LOC107769720, LOC107769737, LOC107769743, LOC107769745, LOC107769748, LOC107769784, LOC107769792, LOC107769811, LOC107769817,
LOC107769818, LOC107769825, LOC107769850, LOC107769873, LOC107769883, LOC107769886, LOC107769932, LOC107769947, LOC107769961, LOC107769982, LOC107769991, LOC107769992, LOC107770006, LOC107770014, LOC107770015, LOC107770039, LOC107770045, LOC107770063, LOC107770066, LOC107770071, LOC107770113, LOC107770114, LOC107770118, LOC107770119, LOC107770120,
LOC107770123, LOC107770129, LOC107770144, LOC107770161, LOC107770165, LOC107770168, LOC107770206, LOC107770211, LOC107770215, LOC107770229, LOC107770230, LOC107770237, LOC107770248, LOC107770257, LOC107770262, LOC107770268, LOC107770296, LOC107770298, LOC107770300, LOC107770310, LOC107770311, LOC107770328, LOC107770344, LOC107770346, LOC107770347,
LOC107770349, LOC107770358, LOC107770366, LOC107770368, LOC107770370, LOC107770379, LOC107770391, LOC107770402, LOC107770412, LOC107770413, LOC107770425, LOC107770427, LOC107770450, LOC107770476, LOC107770481, LOC107770485, LOC107770489, LOC107770505, LOC107770511, LOC107770514, LOC107770530, LOC107770532, LOC107770534, LOC107770555, LOC107770577,
LOC107770590, LOC107770654, LOC107770668, LOC107770680, LOC107770681, LOC107770693, LOC107770697, LOC107770703, LOC107770704, LOC107770739, LOC107770753, LOC107770765, LOC107770773, LOC107770785, LOC107770787, LOC107770797, LOC107770816, LOC107770823, LOC107770831, LOC107770854, LOC107770859, LOC107770864, LOC107770877, LOC107770892, LOC107770918,
LOC107770925, LOC107770961, LOC107770968, LOC107770991, LOC107771001, LOC107771009, LOC107771019, LOC107771024, LOC107771026, LOC107771036, LOC107771074, LOC107771111, LOC107771113, LOC107771120, LOC107771143, LOC107771160, LOC107771176, LOC107771184, LOC107771202, LOC107771207, LOC107771221, LOC107771235, LOC107771244, LOC107771251, LOC107771264,
LOC107771285, LOC107771303, LOC107771307, LOC107771319, LOC107771323, LOC107771329, LOC107771340, LOC107771345, LOC107771346, LOC107771348, LOC107771362, LOC107771364, LOC107771371, LOC107771374, LOC107771387, LOC107771394, LOC107771414, LOC107771438, LOC107771455, LOC107771459, LOC107771491, LOC107771502, LOC107771510, LOC107771514, LOC107771515,
LOC107771539, LOC107771550, LOC107771560, LOC107771564, LOC107771572, LOC107771576, LOC107771577, LOC107771583, LOC107771589, LOC107771593, LOC107771618, LOC107771619, LOC107771654, LOC107771657, LOC107771661, LOC107771695, LOC107771697, LOC107771700, LOC107771709, LOC107771716, LOC107771733, LOC107771768, LOC107771779, LOC107771810, LOC107771813,
LOC107771828, LOC107771830, LOC107771839, LOC107771851, LOC107771875, LOC107771894, LOC107771915, LOC107771947, LOC107771954, LOC107771955, LOC107771986, LOC107772012, LOC107772015, LOC107772048, LOC107772060, LOC107772074, LOC107772080, LOC107772090, LOC107772098, LOC107772127, LOC107772143, LOC107772151, LOC107772155, LOC107772157, LOC107772166,
LOC107772173, LOC107772177, LOC107772180, LOC107772184, LOC107772187, LOC107772200, LOC107772211, LOC107772221, LOC107772223, LOC107772261, LOC107772305, LOC107772309, LOC107772310, LOC107772326, LOC107772350, LOC107772372, LOC107772397, LOC107772401, LOC107772418, LOC107772440, LOC107772474, LOC107772476, LOC107772498, LOC107772553, LOC107772579,
LOC107772583, LOC107772650, LOC107772660, LOC107772714, LOC107772791, LOC107772805, LOC107772812, LOC107772813, LOC107772822, LOC107772830, LOC107772840, LOC107772846, LOC107772859, LOC107772864, LOC107772865, LOC107772910, LOC107772963, LOC107772982, LOC107773019, LOC107773025, LOC107773035, LOC107773046, LOC107773085, LOC107773125, LOC107773127,
LOC107773141, LOC107773143, LOC107773156, LOC107773165, LOC107773194, LOC107773201, LOC107773233, LOC107773234, LOC107773263, LOC107773265, LOC107773296, LOC107773311, LOC107773340, LOC107773357, LOC107773365, LOC107773388, LOC107773392, LOC107773393, LOC107773398, LOC107773400, LOC107773402, LOC107773404, LOC107773413, LOC107773436, LOC107773440,
LOC107773448, LOC107773476, LOC107773488, LOC107773518, LOC107773539, LOC107773564, LOC107773578, LOC107773586, LOC107773600, LOC107773622, LOC107773639, LOC107773645, LOC107773678, LOC107773680, LOC107773686, LOC107773725, LOC107773730, LOC107773733, LOC107773735, LOC107773738, LOC107773743, LOC107773751, LOC107773752, LOC107773754, LOC107773781,
LOC107773783, LOC107773793, LOC107773796, LOC107773797, LOC107773802, LOC107773835, LOC107773848, LOC107773878, LOC107773888, LOC107773921, LOC107773928, LOC107773943, LOC107773964, LOC107773969, LOC107773970, LOC107774012, LOC107774025, LOC107774026, LOC107774032, LOC107774045, LOC107774065, LOC107774076, LOC107774110, LOC107774111, LOC107774134,
LOC107774145, LOC107774169, LOC107774174, LOC107774202, LOC107774206, LOC107774216, LOC107774225, LOC107774227, LOC107774235, LOC107774239, LOC107774252, LOC107774253, LOC107774260, LOC107774274, LOC107774282, LOC107774293, LOC107774296, LOC107774343, LOC107774355, LOC107774362, LOC107774382, LOC107774387, LOC107774395, LOC107774404, LOC107774405,
LOC107774415, LOC107774433, LOC107774446, LOC107774453, LOC107774460, LOC107774472, LOC107774482, LOC107774489, LOC107774517, LOC107774527, LOC107774538, LOC107774545, LOC107774546, LOC107774551, LOC107774564, LOC107774592, LOC107774597, LOC107774612, LOC107774613, LOC107774625, LOC107774640, LOC107774654, LOC107774657, LOC107774668, LOC107774681,
LOC107774687, LOC107774723, LOC107774729, LOC107774732, LOC107774736, LOC107774739, LOC107774740, LOC107774742, LOC107774751, LOC107774756, LOC107774763, LOC107774793, LOC107774801, LOC107774806, LOC107774815, LOC107774822, LOC107774825, LOC107774832, LOC107774836, LOC107774854, LOC107774855, LOC107774859, LOC107774868, LOC107774880, LOC107774881,
LOC107774899, LOC107774902, LOC107774961, LOC107774987, LOC107775004, LOC107775014, LOC107775018, LOC107775025, LOC107775031, LOC107775052, LOC107775077, LOC107775094, LOC107775098, LOC107775119, LOC107775122, LOC107775134, LOC107775136, LOC107775160, LOC107775180, LOC107775192, LOC107775201, LOC107775237, LOC107775269, LOC107775276, LOC107775296,
LOC107775302, LOC107775305, LOC107775307, LOC107775314, LOC107775323, LOC107775325, LOC107775340, LOC107775355, LOC107775367, LOC107775374, LOC107775379, LOC107775382, LOC107775392, LOC107775401, LOC107775435, LOC107775466, LOC107775467, LOC107775476, LOC107775485, LOC107775491, LOC107775494, LOC107775497, LOC107775516, LOC107775535, LOC107775566,
LOC107775580, LOC107775581, LOC107775587, LOC107775599, LOC107775602, LOC107775610, LOC107775612, LOC107775614, LOC107775623, LOC107775660, LOC107775681, LOC107775684, LOC107775697, LOC107775702, LOC107775703, LOC107775725, LOC107775734, LOC107775762, LOC107775805, LOC107775824, LOC107775834, LOC107775836, LOC107775886, LOC107775890, LOC107775916,
LOC107775921, LOC107775939, LOC107775967, LOC107775982, LOC107775992, LOC107776003, LOC107776013, LOC107776036, LOC107776044, LOC107776089, LOC107776092, LOC107776112, LOC107776126, LOC107776132, LOC107776138, LOC107776148, LOC107776170, LOC107776184, LOC107776198, LOC107776211, LOC107776218, LOC107776244, LOC107776251, LOC107776288, LOC107776297,
LOC107776304, LOC107776315, LOC107776326, LOC107776328, LOC107776345, LOC107776347, LOC107776351, LOC107776380, LOC107776388, LOC107776390, LOC107776392, LOC107776398, LOC107776404, LOC107776416, LOC107776430, LOC107776445, LOC107776455, LOC107776465, LOC107776474, LOC107776485, LOC107776489, LOC107776509, LOC107776524, LOC107776547, LOC107776569,
LOC107776603, LOC107776611, LOC107776628, LOC107776629, LOC107776651, LOC107776652, LOC107776690, LOC107776704, LOC107776710, LOC107776735, LOC107776740, LOC107776758, LOC107776764, LOC107776780, LOC107776797, LOC107776801, LOC107776802, LOC107776805, LOC107776821, LOC107776827, LOC107776830, LOC107776831, LOC107776841, LOC107776851, LOC107776852,
LOC107776867, LOC107776875, LOC107776876, LOC107776915, LOC107776928, LOC107776929, LOC107776960, LOC107776975, LOC107777001, LOC107777007, LOC107777059, LOC107777070, LOC107777071, LOC107777096, LOC107777097, LOC107777131, LOC107777146, LOC107777149, LOC107777176, LOC107777185, LOC107777192, LOC107777200, LOC107777212, LOC107777214, LOC107777230,
LOC107777249, LOC107777279, LOC107777283, LOC107777307, LOC107777317, LOC107777329, LOC107777338, LOC107777340, LOC107777346, LOC107777349, LOC107777357, LOC107777392, LOC107777393, LOC107777399, LOC107777417, LOC107777430, LOC107777441, LOC107777445, LOC107777480, LOC107777493, LOC107777495, LOC107777505, LOC107777512, LOC107777535, LOC107777562,
LOC107777567, LOC107777569, LOC107777576, LOC107777597, LOC107777624, LOC107777627, LOC107777639, LOC107777660, LOC107777668, LOC107777673, LOC107777681, LOC107777696, LOC107777737, LOC107777738, LOC107777750, LOC107777758, LOC107777763, LOC107777777, LOC107777779, LOC107777792, LOC107777796, LOC107777806, LOC107777817, LOC107777829, LOC107777835,
LOC107777845, LOC107777848, LOC107777871, LOC107777893, LOC107777899, LOC107777903, LOC107777926, LOC107777948, LOC107777954, LOC107777967, LOC107777973, LOC107777976, LOC107777993, LOC107778004, LOC107778010, LOC107778044, LOC107778070, LOC107778080, LOC107778085, LOC107778088, LOC107778098, LOC107778103, LOC107778140, LOC107778189, LOC107778212,
LOC107778217, LOC107778218, LOC107778221, LOC107778226, LOC107778228, LOC107778242, LOC107778250, LOC107778253, LOC107778262, LOC107778268, LOC107778293, LOC107778294, LOC107778315, LOC107778319, LOC107778330, LOC107778334, LOC107778336, LOC107778340, LOC107778342, LOC107778347, LOC107778354, LOC107778369, LOC107778382, LOC107778398, LOC107778413,
LOC107778423, LOC107778437, LOC107778438, LOC107778454, LOC107778455, LOC107778459, LOC107778460, LOC107778475, LOC107778481, LOC107778484, LOC107778492, LOC107778506, LOC107778514, LOC107778527, LOC107778541, LOC107778554, LOC107778585, LOC107778591, LOC107778609, LOC107778612, LOC107778617, LOC107778619, LOC107778634, LOC107778635, LOC107778638
